Organism: Pseudotabrizicola alkalilacus. Proteins placed by automatic annotation (unreviewed entries).

Sub-pathway: betaine aldehyde from choline (cytochrome c reductase route)
Step 1 of 1: choline dehydrogenase (EC 1.1.99.1). Genes: betA (D1012_02665, A0A411Z7Q6)
  choline + A = betaine aldehyde + AH2 [RHEA:17433]

Sub-pathway: betaine from betaine aldehyde
Step 1 of 1: betaine-aldehyde dehydrogenase (EC 1.2.1.8). Genes: betB (D1012_02660, A0A411Z7J1)
  betaine aldehyde + NAD(+) + H2O = glycine betaine + NADH + 2 H(+) [RHEA:15305]

Not placed at a step:
Other members. Genes: betI (D1012_02655, A0A411Z7D7)

Pathway: betaine biosynthesis via choline pathway (amine and polyamine biosynthesis) in Pseudotabrizicola alkalilacus.
